Organism: Mycoplasma tullyi. Proteins placed by automatic annotation (unreviewed entries).

Member: phosphatidylglycerol--prolipoprotein diacylglyceryl transferase (EC 2.5.1.145). Genes: lgt (H3143_03400, A0A7D7YFJ8)
  L-cysteinyl-[prolipoprotein] + a 1,2-diacyl-sn-glycero-3-phospho-(1'-sn-glycerol) = an S-1,2-diacyl-sn-glyceryl-L-cysteinyl-[prolipoprotein] + sn-glycerol 1-phosphate + H(+) [RHEA:56712]

Pathway: lipoprotein biosynthesis (diacylglyceryl transfer) (protein modification) in Mycoplasma tullyi.
